Hexose metabolism in Myotis lucifugus

Class: Carbohydrate metabolism. Proteins placed by automatic annotation (unreviewed entries).

Member: aldose 1-epimerase (EC 5.1.3.3). Genes: ENSMLUG00000015685.2 (G1PSW8)
  alpha-D-glucose = beta-D-glucose [RHEA:10264]
  alpha-D-galactose = beta-D-galactose [RHEA:28675]
Member: hexokinase (EC 2.7.1.1); glucokinase (EC 2.7.1.2). Genes: HK2 (G1PCR5), GCK (G1PJL2), HKDC1 (G1PL33), HK1 (G1PL47), HK3 (G1PQY3)
  D-glucose + ATP = D-glucose 6-phosphate + ADP + H(+) [RHEA:17825]
  a D-hexose + ATP = a D-hexose 6-phosphate + ADP + H(+) [RHEA:22740]
  D-fructose + ATP = D-fructose 6-phosphate + ADP + H(+) [RHEA:16125]
